S-adenosyl-L-methionine biosynthesis in Fastidiosipila sanguinis

Class: Amino-acid biosynthesis. Proteins placed by automatic annotation (unreviewed entries).

Sub-pathway: S-adenosyl-L-methionine from L-methionine
Step 1 of 1: methionine adenosyltransferase (EC 2.5.1.6). Genes: metK (C5Q98_05155, A0A2S0KNN1)
  L-methionine + ATP + H2O = S-adenosyl-L-methionine + phosphate + diphosphate [RHEA:21080]
